Organism: Aegilops tauschii
Source: MapMan bin assignment (PLAZA 5.0)

Genes assigned to this bin (34):
AET4Gv20647700, AET2Gv21249500, AET1Gv20812200, AET4Gv20672100, AET2Gv20884900, AET3Gv20837600, AET2Gv20213900, AET3Gv20344300, AET5Gv20167200, AET5Gv20343400, AET5Gv20469300, AET3Gv20670000, AET1Gv20487400, AET2Gv20875900, AET4Gv20758900, AET2Gv20672500, AET3Gv20837800, AET6Gv20666200, AET1Gv20715800, AET2Gv21249400, AET1Gv20662800, AET4Gv20245300, AET1Gv20662700, AET3Gv20555100, AET4Gv20449500,
AET2Gv20716700, AET3Gv20781200, AET7Gv20814100, AET1Gv20928800, AET6Gv20084800, AET5Gv20343300, AET4Gv20001700, AET3Gv20683500, AET4Gv20245700

MapMan bin: RNA biosynthesis > transcriptional regulation > transcription factor (OFP)
Identifier: 15.5.35
Parent bin: RNA biosynthesis > transcriptional regulation
